KBase model GCF_000063445.1: Histidine metabolism
Organism: Methanocella arvoryzae MRE50
10 reactions and 10 genes.
The model file names no subsystems; reactions are grouped by the subsystem or pathway that their identifiers have in BiGG, VMH, KEGG or MetaCyc, so a group may be only a fragment of its pathway.

reaction | equation | compartment | EC | gene rule | PMID
rxn02320_c0: 5-Amino-2-oxopentanoate:2-oxoglutarate aminotransferase | 2-Oxoglutarate + L-histidinol-phosphate ⇌ L-Glutamate + imidazole acetol-phosphate | cytosol | 2.6.1.9 | hisC | -
rxn00789_c0: 1-(5-phospho-D-ribosyl)-ATP:diphosphate phospho-alpha-D-ribosyl-transferase | ATP + PRPP → PPi + H+ + Phosphoribosyl-ATP | cytosol | 2.4.2.17 | hisG | -
rxn02834_c0: Phosphoribosyl-ATP pyrophosphohydrolase | H2O + Phosphoribosyl-ATP → PPi + 2 H+ + Phosphoribosyl-AMP | cytosol | 3.6.1.31 | hisE and hisI and RCI_RS10680 | -
rxn02835_c0: 1-(5-phospho-D-ribosyl)-AMP 1,6-hydrolase | H2O + Phosphoribosyl-AMP ⇌ phosphoribosylformiminoaicar-phosphate | cytosol | 3.5.4.19 | RCI_RS10680 and hisI and hisE | -
rxn03175_c0: N-(5'-Phospho-D-ribosylformimino)-5-amino-1- (5''-phospho-D-ribosyl)-4-imidazolecarboxamide ketol-isomerase | H+ + phosphoribosylformiminoaicar-phosphate ⇌ phosphoribulosylformimino-AICAR-phosphate | cytosol | 5.3.1.16 | hisA | -
rxn03135_c0: Imidazole-glycerol-3-phosphate synthase | L-Glutamine + phosphoribulosylformimino-AICAR-phosphate → L-Glutamate + 2 H+ + D-erythro-imidazol-glycerol-phosphate + AICAR | cytosol | 2.4.2.-, 4.1.3.-, 4.3.2.10 | hisH and hisF | -
rxn02473_c0: D-erythro-1-(Imidazol-4-yl)glycerol 3-phosphate hydro-lyase | D-erythro-imidazol-glycerol-phosphate → H2O + imidazole acetol-phosphate | cytosol | 4.2.1.19 | hisB | -
rxn02160_c0: L-Histidinol-phosphate phosphohydrolase | H2O + L-histidinol-phosphate → Phosphate + L-Histidinol | cytosol | 3.1.3.15 | - | -
rxn02159_c0: L-Histidinol:NAD+ oxidoreductase | NAD + L-Histidinol ⇌ NADH + H+ + L-Histidinal | cytosol | 1.1.1.23 | hisD | -
rxn00863_c0: L-Histidinal:NAD+ oxidoreductase | H2O + NAD + L-Histidinal → NADH + 2 H+ + L-Histidine | cytosol | 1.1.1.23 | hisD | -